Beta-alanine metabolism in Prevotella denticola CRIS 18C A
Subsystem of AGORA2 Prevotella denticola CRIS 18C A, a genome-scale metabolic model of Prevotella denticola CRIS 18C A, version 2.01. It holds 3 reactions and 5 genes.
Reactions are grouped by the subsystem they have in other AGORA2 strains.

1. Aminobutyraldehyde Dehydrogenase, EC 1.2.1.-, 1.2.1.19, 1.2.1.3
   4-Aminobutanal + H2O + NAD+ → 4-Aminobutanoate + 2 H+ + NADH  (cytoplasm)
   Genes: HMPREF9303_RS03860 or ACZ5GZ_RS06880 [WP_004352502.1]

2. Aspartate 1-Decarboxylase, EC 4.1.1.11, 4.1.1.15
   L-aspartate + H+ → beta-alanine + CO2  (cytoplasm)
   Genes: 944557.3.2691.peg

3. N-(D-1-carboxyethyl)-beta-alanine:NAD+ oxidoreductase(beta-alanine-forming)
   beta-Alanopine + H2O + NAD+ ⇌ beta-alanine + H+ + NADH + Pyruvate  (cytoplasm)
   Genes: WP_004352161.1 or HMPREF9303_RS11555